Ribosome 30S subunit in Candidatus Korarchaeum cryptofilum OPF8

Genome GCF_000019605.1 (Other_Archaea); 15 of 21 orthologous groups present.

- RpsB, Ribosomal protein S2 (COG0052): KCR_RS05245 (WP_012309657.1, 217 aa)
- RpsC, Ribosomal protein S3 (COG0092): KCR_RS06110 (WP_012309826.1, 251 aa)
- RpsD, Ribosomal protein S4 or related protein (COG0522): KCR_RS08265 (WP_012310221.1, 166 aa)
- RpsE, Ribosomal protein S5 (COG0098): KCR_RS08215 (WP_012310212.1, 210 aa)
- RpsG, Ribosomal protein S7 (COG0049): KCR_RS07950 (WP_012310161.1, 208 aa)
- RpsH, Ribosomal protein S8 (COG0096): KCR_RS08190 (WP_012310207.1, 130 aa)
- RpsI, Ribosomal protein S9 (COG0103): KCR_RS08315 (WP_012310230.1, 139 aa)
- RpsJ, Ribosomal protein S10 (COG0051): KCR_RS07835 (WP_012310138.1, 103 aa)
- RpsK, Ribosomal protein S11 (COG0100): KCR_RS08270 (WP_148204050.1, 133 aa)
- RpsL, Ribosomal protein S12 (COG0048): KCR_RS07955 (WP_052568624.1, 146 aa)
- RpsM, Ribosomal protein S13 (COG0099): KCR_RS08260 (WP_012310220.1, 149 aa)
- RpsN, Ribosomal protein S14 (COG0199): KCR_RS08185 (WP_052568630.1, 54 aa)
- RpsO, Ribosomal protein S15P/S13E (COG0184): KCR_RS07420 (WP_012310062.1, 151 aa)
- RpsQ, Ribosomal protein S17 (COG0186): KCR_RS06125 (WP_012309828.1, 110 aa)
- RpsS, Ribosomal protein S19 (COG0185): KCR_RS07810 (WP_012310134.1, 132 aa)
Not found in this genome: RpsA (COG0539), RpsF (COG0360), RpsP (COG0228), RpsR (COG0238), RpsT (COG0268), RpsU (COG0828)
